Organism: Rathayibacter tritici. Proteins placed by automatic annotation (unreviewed entries).

Sub-pathway: XMP from IMP
Step 1 of 1: IMP dehydrogenase (EC 1.1.1.205). Genes: guaB (A6122_0648, A0A160KRA0)
  IMP + NAD(+) + H2O = XMP + NADH + H(+) [RHEA:11708]

Pathway: XMP biosynthesis via de novo pathway (purine metabolism) in Rathayibacter tritici.
